A KEGG organism pathway
Organism: Glaciimonas sp. PAMC28666 (Prokaryotes > Bacteria > Betaproteobacteria > Glaciimonas)
Projected from a reference pathway through KEGG orthologs, so not all of it need apply to this organism.

Genes:
  cysE (JQN73_01325): serine O-acetyltransferase [K00640; EC 2.3.1.30]
  JQN73_13805: glycosyltransferase family 4 protein [K13657; EC 2.4.1.252]
  JQN73_17575: glycosyltransferase family 4 protein [K13657; EC 2.4.1.252]
  JQN73_13840: hypothetical protein [K13659; EC 2.4.1.264]
  JQN73_17615: hypothetical protein [K13659; EC 2.4.1.264]
  JQN73_17620: acyltransferase family protein [K13663; EC 2.3.1.-]
  JQN73_13820: WecB/TagA/CpsF family glycosyltransferase [K13660; EC 2.4.1.-]
  JQN73_17595: WecB/TagA/CpsF family glycosyltransferase [K13660; EC 2.4.1.-]

This pathway is Exopolysaccharide biosynthesis - Glaciimonas sp. PAMC28666.
KEGG pathway glc00543
Class: Metabolism > Glycan biosynthesis and metabolism

Extracellular polysaccharides or exopolysaccharides (EPS) are diverse macromolecules synthesized by microorganisms and secreted into the surrounding environment. Major parts of biofilms for bacterial communities are formed by exopolysaccharides, such as colonic acid, alginate, Psl polysaccharide, poly-N-acetyl-glucosamine and vibrio polysaccharide. Other examples of EPSs include amylovoran and stewartan in plant-pathogenic bacteria, as well as industrially used xanthan.
